EMBL GEMs Isoptericola dokdonensis DS 3: Pyruvate metabolism
Organism: Isoptericola dokdonensis DS 3
9 reactions and 11 genes.
The model file names no subsystems; reactions are grouped by the subsystem or pathway that their identifiers have in BiGG, VMH, KEGG or MetaCyc, so a group may be only a fragment of its pathway.

- Acetate + ATP ⇌ Acetyl phosphate + ADP in the cytosol. Acetate kinase (EC 2.7.2.15), encoded by WP_068202463.1.
- Acetyl-CoA + Phosphate ⇌ Acetyl phosphate + CoA in the cytosol. Phosphotransacetylase (EC 2.3.1.8), encoded by WP_068202462.1.
- Acetate + ATP + CoA → Acetyl-CoA + AMP + Diphosphate in the cytosol. Acetyl-CoA synthetase (EC 6.2.1.1), encoded by WP_068202805.1 or WP_068205273.1.
- FAD + L-Malate → FADH2 + Oxaloacetate in the cytosol. (S)-Malate:(acceptor) oxidoreductase (EC 1.1.5.4), encoded by WP_068200448.1.
- H+ + Oxaloacetate → CO2 + Pyruvate in the cytosol. Oxaloacetate decarboxylase (EC 4.1.1.3), encoded by WP_068202699.1.
- CoA + Pyruvate → Acetyl-CoA + Formate in the cytosol. Pyruvate formate lyase (EC 2.3.1.54), encoded by WP_068200912.1 or (WP_068200912.1 and WP_068200914.1).
- H+ + Pyruvate → Acetaldehyde + CO2 in the cytosol. Pyruvate decarboxylase (EC 4.1.1.1), encoded by WP_068204897.1.
- Acetaldehyde + H+ + NADH → Ethanol + NAD+ in the cytosol. Alcohol dehydrogenase  reverse rxn  acetaldehyde   ethanol (EC 1.1.1.71), encoded by WP_068201197.1 or WP_068205332.1.
- Ethanol + NAD+ ⇌ Acetaldehyde + H+ + NADH in the cytosol. Alcohol dehydrogenase (ethanol) (EC 1.1.1.71), encoded by WP_068201197.1 or WP_068205332.1.